Mismatch repair - Pseudoduganella chitinolytica
KEGG pathway tct03430
Organism: Pseudoduganella chitinolytica (Prokaryotes > Bacteria > Betaproteobacteria > Pseudoduganella)
Derived from the reference map by orthology, which does not show that the pathway is active here.
Class: Genetic Information Processing > Replication and repair

[Genes]
* mutS (PX653_00745): DNA mismatch repair protein MutS [K03555]
* mutL (PX653_25835): DNA mismatch repair endonuclease MutL [K03572]
* PX653_10375: ATP-dependent helicase [K03657; EC 5.6.2.4]
* PX653_15950: 3'-5' exonuclease [K03657; EC 5.6.2.4]
* PX653_16365: 3'-5' exonuclease [K03657; EC 5.6.2.4]
* sbcB (PX653_14310): exodeoxyribonuclease I [K01141; EC 3.1.11.1]
* xseA (PX653_13470): exodeoxyribonuclease VII large subunit [K03601; EC 3.1.11.6]
* PX653_16260: exodeoxyribonuclease VII small subunit [K03602; EC 3.1.11.6]
* recJ (PX653_08155): single-stranded-DNA-specific exonuclease RecJ [K07462; EC 3.1.-.-]
* ssb (PX653_09125): single-stranded DNA-binding protein [K03111]
* ssb (PX653_22705): single-stranded DNA-binding protein [K03111]
* dnaE (PX653_26770): DNA polymerase III subunit alpha [K02337; EC 2.7.7.7]
* dnaN (PX653_23180): DNA polymerase III subunit beta [K02338; EC 2.7.7.7]
* PX653_12260: DNA polymerase III subunit gamma/tau [K02343; EC 2.7.7.7]
* holA (PX653_19445): DNA polymerase III subunit delta [K02340; EC 2.7.7.7]
* PX653_07375: DNA polymerase III subunit delta' [K02341; EC 2.7.7.7]
* PX653_07545: 3'-5' exonuclease [K02342; EC 2.7.7.7]
* dnaQ (PX653_07845): DNA polymerase III subunit epsilon [K02342; EC 2.7.7.7]
* PX653_27365: DNA polymerase III subunit chi [K02339; EC 2.7.7.7]
* ligA (PX653_05120): NAD-dependent DNA ligase LigA [K01972; EC 6.5.1.2]
